MapMan bin: Amino acid metabolism > degradation > branched-chain amino acid > branched-chain alpha-keto acid dehydrogenase complex > E1 2-oxoisovalerate dehydrogenase subcomplex > subunit beta
Species: Actinidia chinensis
Database: MapMan bin assignment (PLAZA 5.0)
Identifier: 4.2.7.2.1.2
Parent bin: Amino acid metabolism > degradation > branched-chain amino acid > branched-chain alpha-keto acid dehydrogenase complex > E1 2-oxoisovalerate dehydrogenase subcomplex

Genes assigned to this bin (1):
- Actinidia16232
